Pathway: Polycomb repressive complex - Micromonas commoda
KEGG pathway mis03083
Organism: Micromonas commoda (Eukaryotes > Plants > Green algae > Mamiellophyceae)
Genes are placed on KEGG's reference pathway by orthology. The organism may not use every step.
Class: Genetic Information Processing > Chromosome

Genes:
  MICPUN_62144: hypothetical protein [K11462]
  MICPUN_55904: NURF complex component [K10752]
  MICPUN_86547: NURF complex component [K10752]
  MICPUN_78825: glycosyltransferase family 41 protein [K09667; EC 2.4.1.255]
  MICPUN_58821: predicted protein [K10695; EC 2.3.2.27]
  MICPUN_109415: predicted protein [K06689; EC 2.3.2.23]
  MICPUN_95085: predicted protein [K03094]
  CK2B (MICPUN_107344): predicted protein [K03115]
  MICPUN_60633: predicted protein [K11805]
  MICPUN_59948: predicted protein [K14827]
  MICPUN_98056: histone acetyltransferase [K04498; EC 2.3.1.48]
  DP (MICPUN_98766): predicted protein [K04683]
  MICPUN_57322: COMPASS/Set1C complex protein [K14963]
  MICPUN_61177: histone deacetylase [K06067; EC 3.5.1.98]
  MICPUN_79903: histone deacetylase [K06067; EC 3.5.1.98]
